L-phenylalanine biosynthesis in Terasakiispira papahanaumokuakeensis

Class: Amino-acid biosynthesis. Proteins placed by automatic annotation (unreviewed entries).

Sub-pathway: phenylpyruvate from prephenate
Step 1 of 1: prephenate dehydratase (EC 4.2.1.51); chorismate mutase (EC 5.4.99.5). Genes: BFW38_09525 (A0A1E2V9Z3)
  prephenate + H(+) = 3-phenylpyruvate + CO2 + H2O [RHEA:21648]
  chorismate = prephenate [RHEA:13897]
